Fatty acid metabolism in Gymnorhina tibicen

Class: Lipid metabolism. Proteins placed by automatic annotation (unreviewed entries).

Member: palmitoyl-CoA hydrolase (EC 3.1.2.2). Genes: Acot11 (GYMTIB_R04527, A0A7L1B4J4)
  hexadecanoyl-CoA + H2O = hexadecanoate + CoA + H(+) [RHEA:16645]
  tetradecanoyl-CoA + H2O = tetradecanoate + CoA + H(+) [RHEA:40119]
  dodecanoyl-CoA + H2O = dodecanoate + CoA + H(+) [RHEA:30135]
  butanoyl-CoA + H2O = butanoate + CoA + H(+) [RHEA:40111]
Other members. Genes: Tmem189 (GYMTIB_R06922, A0A7L1BCC0)
